Cysteine Metabolism in Anaplasma centrale str Israel
Subsystem of EMBL GEMs Anaplasma centrale str Israel, a genome-scale metabolic model of Anaplasma centrale str Israel. It holds 9 reactions and 9 genes.
The model file names no subsystems; reactions are grouped by the subsystem or pathway that their identifiers have in BiGG, VMH, KEGG or MetaCyc, so a group may be only a fragment of its pathway.

1. Cysteine synthase  Thiosulfate (AHSERL4), EC 2.5.1.47, 2.5.1.49, 4.2.99.8
   O-Acetyl-L-serine + Reduced thioredoxin + Thiosulfate ⇌ Acetate + L-Cysteine + H+ + Sulfite + Oxidized thioredoxin  (cytosol)

2. Cysteine desulfurase (CYSDSF)
   L-Cysteine → L-Alanine + Sulfur  (cytosol)
   Genes: WP_012658969.1

3. Alanyl aminopeptidase (cys-gly) (AMPTASECG), EC 3.4.13.18
   Cys-Gly + H2O → L-Cysteine + Glycine  (cytosol)
   Genes: WP_012658969.1

4. Sulfate adenyltransferase (SADT2), EC 2.7.7.4
   ATP + GTP + H2O + Sulfate → Adenosine 5'-phosphosulfate + GDP + Phosphate + Diphosphate  (cytosol)
   Genes: WP_012880528.1

5. Adenylyl-sulfate kinase (ADSK), EC 2.7.1.25
   Adenosine 5'-phosphosulfate + ATP → ADP + H+ + 3'-Phosphoadenylyl sulfate  (cytosol)
   Genes: WP_012880458.1

6. Phosphoadenylyl-sulfate reductase (thioredoxin) (PAPSR), EC 1.8.4.8
   3'-Phosphoadenylyl sulfate + Reduced thioredoxin → 2 H+ + Adenosine 3',5'-bisphosphate + Sulfite + Oxidized thioredoxin  (cytosol)
   Genes: WP_012881052.1

7. 3',5'-bisphosphate nucleotidase (BPNT), EC 3.1.3.7
   H2O + Adenosine 3',5'-bisphosphate → AMP + Phosphate  (cytosol)
   Genes: WP_012880830.1

8. Phosphoadenylyl-sulfate reductase (glutaredoxin) (PAPSR2), EC 1.8.4.8
   Glutaredoxin (reduced) + 3'-Phosphoadenylyl sulfate → Glutaredoxin (oxidized) + 2 H+ + Adenosine 3',5'-bisphosphate + Sulfite  (cytosol)
   Genes: WP_010265991.1 or WP_012881015.1

9. O-acetyl-L-serine sulfhydrylase (SLCYSS), EC 2.5.1.47
   O-Acetyl-L-serine + Thiosulfate → Acetate + S-Sulfo-L-cysteine  (cytosol)
   Genes: WP_012880249.1 or WP_012880479.1

Genes: WP_012880458.1, WP_012658969.1, WP_012880830.1, WP_012881052.1, WP_010265991.1, WP_012881015.1, WP_012880528.1, WP_012880249.1, WP_012880479.1